Organism: Lolium perenne
Source: MapMan bin assignment (PLAZA 5.0)

Genes assigned to this bin (3):
- V3.Lp_chr1_0G15942
- V3.Lp_chr3_0G7800
- V3.Lp_chr3_0G7802

MapMan bin: Lipid metabolism > lipid degradation > fatty acid degradation > auxiliary degradation activities > dodecenoyl-CoA isomerase
Identifier: 5.7.3.5.1
Parent bin: Lipid metabolism > lipid degradation > fatty acid degradation > auxiliary degradation activities
